Protein lipoylation via endogenous pathway in Capnocytophaga canis

Class: Protein modification. Proteins placed by automatic annotation (unreviewed entries).

Sub-pathway: protein N(6)-(lipoyl)lysine from octanoyl-[acyl-carrier-protein]
Step 1 of 2: lipoyl(octanoyl) transferase (EC 2.3.1.181). Genes: lipB (CCAND38_30018, A0A0B7I7G6)
  octanoyl-[ACP] + L-lysyl-[protein] = N(6)-octanoyl-L-lysyl-[protein] + holo-[ACP] + H(+) [RHEA:17665]
Step 2 of 2: lipoyl synthase (EC 2.8.1.8). Genes: lipA (CCAND38_610009, A0A0B7I7N7)
  [[Fe-S] cluster scaffold protein carrying a second [4Fe-4S](2+) cluster] + N(6)-octanoyl-L-lysyl-[protein] + 2 oxidized [2Fe-2S]-[ferredoxin] + 2 S-adenosyl-L-methionine + 4 H(+) = [[Fe-S] cluster scaffold protein] + N(6)-[(R)-dihydrolipoyl]-L-lysyl-[protein] + 4 Fe(3+) + 2 hydrogen sulfide + 2 5'-deoxyadenosine + 2 L-methionine + 2 reduced [2Fe-2S]-[ferredoxin] [RHEA:16585]
